Selenocysteinyl-tRNA(Sec) biosynthesis in Abiotrophia defectiva ATCC 49176

Class: Aminoacyl-tRNA biosynthesis. Proteins placed by automatic annotation (unreviewed entries).

Sub-pathway: L-seryl-tRNA(Sec) from L-serine and tRNA(Sec)
Step 1 of 1: serine--tRNA ligase (EC 6.1.1.11). Genes: serS (GCWU000182_000424, W1Q4C5)
  tRNA(Sec) + L-serine + ATP = L-seryl-tRNA(Sec) + AMP + diphosphate + H(+) [RHEA:42580]
  tRNA(Ser) + L-serine + ATP = L-seryl-tRNA(Ser) + AMP + diphosphate + H(+) [RHEA:12292]
